Organism: Paraclostridium benzoelyticum. Proteins placed by automatic annotation (unreviewed entries).

Sub-pathway: 7,8-dihydroneopterin triphosphate from GTP
Step 1 of 1: GTP cyclohydrolase I (EC 3.5.4.16). Genes: folE (VN21_00305, A0A0M3DKW5)
  GTP + H2O = 7,8-dihydroneopterin 3'-triphosphate + formate + H(+) [RHEA:17473]

Pathway: 7,8-dihydroneopterin triphosphate biosynthesis (cofactor biosynthesis) in Paraclostridium benzoelyticum.
